Pectin degradation in Syncephalastrum racemosum

Class: Glycan metabolism. Proteins placed by automatic annotation (unreviewed entries).

Sub-pathway: 2-dehydro-3-deoxy-D-gluconate from pectin
Step 1 of 5: pectinesterase (EC 3.1.1.11). Genes: BCR43DRAFT_479328 (A0A1X2H318)
  [(1->4)-alpha-D-galacturonosyl methyl ester](n) + n H2O = [(1->4)-alpha-D-galacturonosyl](n) + n methanol + n H(+) [RHEA:22380]

Not placed at a step:
Other members. Genes: BCR43DRAFT_483528 (A0A1X2HVA8), BCR43DRAFT_560205 (A0A1X2HVI2)
